# Tssk6
Organism: Mus musculus (translated from human by orthology)
Identifier: Q925K9
Protein name: Testis-specific serine/threonine-protein kinase 6

Regulation collected from pathway and interaction resources:
- Nr1i2 (Nuclear receptor subfamily 1 group I member 2) induces transcription of Tssk6 [HTRI, HTRIdb, DoRothEA confidence D; PMID 19129222]
- Binding partners, no direction known: Cdc37 [HINT, IntAct; PMID 32707033, 33961781, 25036637]; Hsp90aa1 [BioGRID, HINT, IntAct, Lit-BM-17; PMID 15870294, 32707033, 33961781, 25036637, 22939624]; Hsp90ab1 [HINT, HPRD, IntAct, Lit-BM-17, SPIKE; PMID 15870294, 32707033, 33961781, 22939624, 17145710]; Hspa1a [HPRD, SPIKE; PMID 15870294, 17145710]; Hspa1b [HPRD, SPIKE; PMID 15870294, 17145710]; Hspa8 [HPRD, SPIKE; PMID 15870294, 17145710]